Efferocytosis - Odocoileus virginianus (white-tailed deer)
KEGG pathway ovr04148
Organism: Odocoileus virginianus (white-tailed deer) (Eukaryotes > Animals > Mammals > Artiodactyla)
Projected from a reference pathway through KEGG orthologs, so not all of it need apply to this organism.
Class: Cellular Processes > Transport and catabolism

[Interactions and regulation (reference wiring, genes placed by orthology)]
CASP3 activates XKR6/XKR4/XKR7.
CASP3 inhibits ATP8A2 group (ATP8A2, ATP8A1, ATP11B, ATP11C, ATP11A, 110143381 [DRS2]).
XKR6/XKR4/XKR7 binds BSG.
XKR6/XKR4/XKR7 changes state to Phosphatidylserine.
Phosphatidylserine binds MFGE8, GAS6, PROS1, ADGRB1, TIMD4/HAVCR1/110139989 [HAVCR1], AGER and STAB1/STAB2.
MFGE8 binds ITGAV.
ITGAV binds ITGB3/ITGB5.
ITGB3/ITGB5 binds PTK2.
PTK2 phosphorylates BCAR1.
BCAR1 binds CRKL/CRK.
CRKL/CRK activates DOCK1 by binding.
DOCK1 activates RAC1.
RAC1 activates ABCA1.
GAS6 binds MERTK, AXL and TYRO3.
MERTK indirectly activates MAPK3/MAPK1/110134021 [ERK].
MAPK3/MAPK1/110134021 [ERK] indirectly induces expression of PTGS2 and ATP2A2/ATP2A3/ATP2A1.
PTGS2 indirectly activates Prostaglandin E2.
Prostaglandin E2 activates PTGER2/PTGER4.
PTGER2/PTGER4 indirectly activates CREB1.
CREB1 induces expression of TGFB1.
ATP2A2/ATP2A3/ATP2A1 indirectly inhibits CAMK2A group (CAMK2A, CAMK2D, CAMK2B, CAMK2G).
CAMK2A group phosphorylates MAPK14 group (MAPK14, MAPK13, MAPK11, MAPK12).
MAPK14 group phosphorylates MAPKAPK2.
AXL binds ELMO1.
ELMO1 binds DOCK1.
TYRO3 binds ELMO1.
PROS1 binds MERTK and TYRO3.
ADGRB1 binds ELMO1.
TIMD4/HAVCR1/110139989 [HAVCR1] activates RAC1.
AGER binds RAC1.
STAB1/STAB2 binds GULP1.
GULP1 activates RAC1.
ATP8A2 group binds CDC50B/CDC50A/110152912 [TMEM30].
ATP8A2 group changes state to Phosphatidylserine.
ATP binds P2RY2/P2RY12.
UTP binds P2RY2/P2RY12.
Sphingosine 1-phosphate binds S1PR1.
S1PR1 activates NFATC2 group (NFATC2, NFATC1, NFATC3, NFATC4).
NFATC2 group induces expression of HIF1A/ARNT.
CX3CL1 binds CX3CR1.
CX3CR1 indirectly induces expression of MERTK.
THBS1 binds 110128571 [CD36]/110144355 [CD36]/110146700 [CD36].
110128571 [CD36]/110144355 [CD36]/110146700 [CD36] indirectly activates MAP2K1/MAP2K2.
MAP2K1/MAP2K2 phosphorylates MAPK3/MAPK1/110134021 [ERK].
ANO6 group (ANO6, ANO3, ANO4, ANO5, ANO9) changes state to Phosphatidylserine.
CALR/110138935 [CALR] binds LRP1 and C1QA/C1QB/C1QC.
C1QA/C1QB/C1QC binds LRP1 and SCARF1.
LRP1 binds GULP1.
SCARF1 binds GULP1.
CD47 binds 110145826 [SIRPA_B1_G]/110145827 [SIRPA_B1_G]/110145851 [SIRPA_B1_G].
110145826 [SIRPA_B1_G]/110145827 [SIRPA_B1_G]/110145851 [SIRPA_B1_G] activates PTPN6, PTPN11/110124975 [PTPN11], SIGLEC10 and PECAM1.
SIGLEC10 activates PTPN6 and PTPN11/110124975 [PTPN11].
PECAM1 activates PTPN6.
PECAM1 binds PECAM1.
EPOR activates JAK2.
JAK2 phosphorylates MAPK3/MAPK1/110134021 [ERK].
MAPK3/MAPK1/110134021 [ERK] activates CEBPB.
CEBPB induces expression of PPARG.
PPARG binds RXRA.
PPARG induces expression of MERTK, GAS6, MFGE8 and 110128571 [CD36]/110144355 [CD36]/110146700 [CD36].
ADAM17/ADAM10/ADAM9 inhibits MERTK.
MEGF10/MEGF11 binds C1QA/C1QB/C1QC and GULP1.
RAB5A/RAB5B/RAB5C binds TGFBRAP1 group (TGFBRAP1, VPS8, VPS11, VPS16, VPS18).
S-Adenosyl-L-methionine activates DNMT3A.
DNMT3A indirectly inhibits DUSP7 group (DUSP7, DUSP16, DUSP2, DUSP4, DUSP5, DUSP8).
DUSP7 group inhibits MAPK3/MAPK1/110134021 [ERK].
NAD+ activates SIRT1.
SIRT1 activates PBX1.
PBX1 induces expression of IL10.
SLC66A1 changes state to L-Arginine.
VPS11 group (VPS11, VPS16, VPS18, VPS39, VPS41) binds RAB7A/RAB7B.
LIPA activates NR1H3/NR1H2 and PPARD/PPARG.
NR1H3/NR1H2 induces expression of 110150179 [ALOX15], ABCA1 and TGFB1.
PLA2G15 activates PPARD/PPARG.

[Genes]
UQCRFS1 (110143366): ubiquinol-cytochrome c reductase iron-sulfur subunit [K00411; EC 7.1.1.8]
110150179: arachidonate 15-lipoxygenase [K00460; EC 1.13.11.33]
LIPA (110151291): lysosomal acid lipase/cholesteryl ester hydrolase [K01052; EC 3.1.1.13]
110141490: caspase 1 [K01370; EC 3.4.22.36]
ARG1 (110130463): arginase [K01476; EC 3.5.3.1]
ARG2 (110134992): arginase [K01476; EC 3.5.3.1]
ODC1 (110136646): ornithine decarboxylase [K01581; EC 4.1.1.17]
CASP3 (110148264): caspase 3 [K02187; EC 3.4.22.56]
PANX1 (110123290): pannexin 1 [K03443]
PROS1 (110134724): protein S [K03908]
C1QA (110125508): complement C1q subcomponent subunit A [K03986]
C1QB (139032217): complement C1q subcomponent subunit B [K03987]
C1QC (110125468): complement C1q subcomponent subunit C [K03988]
CX3CR1 (110139477): CX3C chemokine receptor 1 [K04192]
PTGER2 (110137205): prostaglandin E receptor 2 [K04259]
PTGER4 (110128725): prostaglandin E receptor 4 [K04261]
P2RY2 (110143187): P2Y purinoceptor 2 [K04269]
S1PR1 (110145669): (RefSeq) sphingosine 1-phosphate receptor 1 [K04288]
P2RY12 (110132933): P2Y purinoceptor 12 [K04298]
MAP2K1 (110126920): mitogen-activated protein kinase kinase 1 [K04368; EC 2.7.12.2]
MAP2K2 (110138343): mitogen-activated protein kinase kinase 2 [K04369; EC 2.7.12.2]
MAPK3 (110131754): mitogen-activated protein kinase 1/3 [K04371; EC 2.7.11.24]
110134021: mitogen-activated protein kinase 1/3 [K04371; EC 2.7.11.24]
MAPK1 (110147721): mitogen-activated protein kinase 1/3 [K04371; EC 2.7.11.24]
RAC1 (110144425): Ras-related C3 botulinum toxin substrate 1 [K04392]
CASP7 (110150632): caspase 7 [K04397; EC 3.4.22.60]
CRKL (110143732): C-crk adapter molecule crk [K04438]
CRK (110147986): C-crk adapter molecule crk [K04438]
MAPK14 (110126246): p38 MAP kinase [K04441; EC 2.7.11.24]
MAPK13 (110126266): p38 MAP kinase [K04441; EC 2.7.11.24]
MAPK11 (110130173): p38 MAP kinase [K04441; EC 2.7.11.24]
MAPK12 (110130210): p38 MAP kinase [K04441; EC 2.7.11.24]
MAPKAPK2 (110141875): mitogen-activated protein kinase-activated protein kinase 2 [K04443; EC 2.7.11.1]
NFATC1 (110126137): nuclear factor of activated T-cells, cytoplasmic 1 [K04446]
JAK2 (110146883): Janus kinase 2 [K04447; EC 2.7.10.2]
DUSP7 (110125303): dual specificity protein phosphatase [K04459; EC 3.1.3.16, 3.1.3.48]
DUSP16 (110130593): dual specificity protein phosphatase [K04459; EC 3.1.3.16, 3.1.3.48]
DUSP2 (110135404): dual specificity protein phosphatase [K04459; EC 3.1.3.16, 3.1.3.48]
DUSP4 (110143845): dual specificity protein phosphatase [K04459; EC 3.1.3.16, 3.1.3.48]
DUSP5 (110145238): dual specificity protein phosphatase [K04459; EC 3.1.3.16, 3.1.3.48]
DUSP8 (110146798): dual specificity protein phosphatase [K04459; EC 3.1.3.16, 3.1.3.48]
PPARD (110133090): peroxisome proliferator-activated receptor delta [K04504]
CAMK2A (110132203): calcium/calmodulin-dependent protein kinase (CaM kinase) II [K04515; EC 2.7.11.17]
CAMK2D (110142999): calcium/calmodulin-dependent protein kinase (CaM kinase) II [K04515; EC 2.7.11.17]
CAMK2B (110143203): calcium/calmodulin-dependent protein kinase (CaM kinase) II [K04515; EC 2.7.11.17]
CAMK2G (110151175): calcium/calmodulin-dependent protein kinase (CaM kinase) II [K04515; EC 2.7.11.17]
LRP1 (110127949): (RefSeq) prolow-density lipoprotein receptor-related protein 1 isoform X1 [K04550]
ADGRB1 (110141237): adhesion G protein-coupled receptor B1 [K04596]
SPHK2 (110133810): sphingosine kinase [K04718; EC 2.7.1.91]
SPHK1 (110152088): sphingosine kinase [K04718; EC 2.7.1.91]
EPOR (110137721): erythropoietin receptor [K05079]
AXL (110141461): AXL receptor tyrosine kinase [K05115; EC 2.7.10.1]
TYRO3 (110127380): TYRO3 protein tyrosine kinase 3 [K05116; EC 2.7.10.1]
MERTK (110141806): c-mer proto-oncogene tyrosine kinase [K05117; EC 2.7.10.1]
IL10 (110141874): interleukin 10 [K05443]
GAS6 (110141683): growth arrest-specific 6 [K05464]
CX3CL1 (110144011): C-X3-C motif chemokine 1 [K05508]
ABCA1 (110122083): ATP-binding cassette, subfamily A (ABC1), member 1 [K05641]
PTPN6 (110128140): tyrosine-protein phosphatase non-receptor type 6 [K05697; EC 3.1.3.48]
PTK2 (110141243): focal adhesion kinase 1 [K05725; EC 2.7.10.2]
BCAR1 (110131398): breast cancer anti-estrogen resistance 1 [K05726]
ATP2A2 (110130497): P-type Ca2+ transporter type 2A [K05853; EC 7.2.2.10]
ATP2A3 (110143411): P-type Ca2+ transporter type 2A [K05853; EC 7.2.2.10]
ATP2A1 (110147827): P-type Ca2+ transporter type 2A [K05853; EC 7.2.2.10]
CREB1 (110150808): cyclic AMP-responsive element-binding protein 1 [K05870]
ADAM17 (110149565): (RefSeq) disintegrin and metalloproteinase domain-containing protein 17 isoform X1 [K06059; EC 3.4.24.86]
PLA2G15 (110131978): lysophospholipase III [K06129; EC 3.1.1.5]
110128571: platelet glycoprotein 4-like isoform X1 [K06259]
110144355: platelet glycoprotein 4-like isoform X1 [K06259]
110146700: platelet glycoprotein 4 [K06259]
CD47 (110131168): (RefSeq) leukocyte surface antigen CD47 isoform X2 [K06266]
PECAM1 (110148527): (RefSeq) LOW QUALITY PROTEIN: platelet endothelial cell adhesion molecule [K06471]
ITGAV (110149467): (RefSeq) integrin alpha-V isoform X1 [K06487]
ITGB3 (110131336): (RefSeq) integrin beta-3 isoform X1 [K06493]
BSG (110142298): (RefSeq) basigin [K06535]
110145826: LOW QUALITY PROTEIN: signal-regulatory protein beta-1-like [K06551]
110145827: tyrosine-protein phosphatase non-receptor type substrate 1-like isoform X2 [K06551]
110145851: tyrosine-protein phosphatase non-receptor type substrate 1 isoform X1 [K06551]
ITGB5 (110140864): integrin beta 5 [K06588]
ADAM10 (110130482): (RefSeq) disintegrin and metalloproteinase domain-containing protein 10 isoform X1 [K06704; EC 3.4.24.81]
SIGLEC10 (110141362): sialic acid binding Ig-like lectin 10 [K06749]
ADAM9 (110126554): disintegrin and metalloproteinase domain-containing protein 9 [K06834; EC 3.4.24.-]
110124975: tyrosine-protein phosphatase non-receptor type 11 [K07293; EC 3.1.3.48]
PTPN11 (110144284): tyrosine-protein phosphatase non-receptor type 11 [K07293; EC 3.1.3.48]
SLC2A1 (110151357): MFS transporter, SP family, solute carrier family 2 (facilitated glucose transporter), member 1 [K07299]
RAB14 (110137329): Ras-related protein Rab-14 [K07881]
RAB5A (110144077): Ras-related protein Rab-5A [K07887]
RAB5B (110131480): Ras-related protein Rab-5B [K07888]
RAB5C (110133805): Ras-related protein Rab-5C [K07889]
RAB7A (110129673): Ras-related protein Rab-7A [K07897; EC 3.6.5.2]
RAB7B (110143426): Ras-related protein Rab-7B [K07898]
RAB17 (110121631): Ras-related protein Rab-17 [K07909]
CALR (110133296): calreticulin [K08057]
110138935: calreticulin [K08057]
SLC16A1 (110123508): MFS transporter, MCT family, solute carrier family 16 (monocarboxylic acid transporters), member 1 [K08179]
110123516: MFS transporter, MCT family, solute carrier family 16 (monocarboxylic acid transporters), member 1 [K08179]
HIF1A (110138946): hypoxia-inducible factor 1 alpha [K08268]
RXRA (139031270): retinoid X receptor alpha [K08524]
PPARG (110124204): peroxisome proliferator-activated receptor gamma [K08530]
NR1H2 (110133135): liver X receptor beta [K08535]
NR1H3 (110123442): liver X receptor alpha [K08536]
CPT1A (110131425): carnitine O-palmitoyltransferase 1, liver isoform [K08765; EC 2.3.1.21]
ARNT (110149625): aryl hydrocarbon receptor nuclear translocator [K09097]
PBX1 (110139381): pre-B-cell leukemia transcription factor 1 [K09355]
CEBPB (110134455): CCAAT/enhancer binding protein (C/EBP), beta [K10048]
CH25H (110151289): cholesterol 25-hydroxylase [K10223; EC 1.14.99.38]
SIRT1 (110122380): NAD-dependent protein deacetylase sirtuin 1 [K11411; EC 2.3.1.286]
PTGS2 (110147462): prostaglandin-endoperoxide synthase 2 [K11987; EC 1.14.99.1]
ELMO1 (110145246): engulfment and cell motility protein 1 [K12366]
SGK1 (110147074): serum/glucocorticoid-regulated kinase 1 [K13302; EC 2.7.11.1]
TGFB1 (110141457): transforming growth factor beta-1 [K13375]
DOCK1 (110132051): dedicator of cytokinesis protein 1 [K13708]
ATP8A2 (110143380): phospholipid-transporting ATPase [K14802; EC 7.6.2.1]
110143381: phospholipid-transporting ATPase [K14802; EC 7.6.2.1]
ATP8A1 (110146375): phospholipid-transporting ATPase [K14802; EC 7.6.2.1]
PLA2G6 (110138952): calcium-independent phospholipase A2 [K16343; EC 3.1.1.4]
THBS1 (110140200): thrombospondin 1 [K16857]
MFGE8 (110147705): lactadherin [K17253]
NFATC2 (110134368): nuclear factor of activated T-cells, cytoplasmic 2 [K17332]
NFATC3 (110131983): nuclear factor of activated T-cells, cytoplasmic 3 [K17333]
NFATC4 (110129553): nuclear factor of activated T-cells, cytoplasmic 4 [K17334]
DNMT3A (110122858): DNA (cytosine-5)-methyltransferase 3 [K17398; EC 2.1.1.37]
STAB2 (110147141): stabilin-2 [K19013]
STAB1 (110125276): stabilin-1 [K19020]
ANO5 (110130547): anoctamin-5 [K19480]
ANO3 (110130116): anoctamin-3 [K19498]
ANO4 (110122139): anoctamin-4 [K19499]
ANO6 (110141967): anoctamin-6 [K19500]
ANO9 (110149614): anoctamin-9 [K19503]
CPT1B (110125040): carnitine O-palmitoyltransferase 1, muscle isoform [K19523; EC 2.3.1.21]
CPT1C (110132319): carnitine O-palmitoyltransferase 1, brain isoform [K19524; EC 2.3.1.21]
AGER (110147765): receptor for advanced glycosylation end products [K19722]
TGFBRAP1 (110151154): vacuolar protein sorting-associated protein 3 [K20177]
VPS8 (110122995): vacuolar protein sorting-associated protein 8 [K20178]
VPS11 (110123816): vacuolar protein sorting-associated protein 11 [K20179]
VPS16 (110145831): vacuolar protein sorting-associated protein 16 [K20180]
VPS18 (110127390): vacuolar protein sorting-associated protein 18 [K20181]
VPS39 (110146114): Vam6/Vps39-like protein vacuolar protein sorting-associated protein 39 [K20183]
VPS41 (110146869): vacuolar protein sorting-associated protein 41 [K20184]
110139989: hepatitis A virus cellular receptor 1-like isoform X1 [K20413]
HAVCR1 (110139997): (RefSeq) hepatitis A virus cellular receptor 1 [K20413]
GULP1 (110130119): PTB domain-containing engulfment adapter protein 1 [K23285]
SLC66A1 (110140673): solute carrier family 66 (lysosomal lysine-arginine transporter), member 1 [K23678]
MEGF10 (110122177): multiple epidermal growth factor-like domains protein 10/11 [K24068]
MEGF11 (110126914): multiple epidermal growth factor-like domains protein 10/11 [K24068]
SCARF1 (110147980): scavenger receptor class F member 1 [K24318]
XKR6 (110140523): XK-related protein 4/6/7 [K26811]
XKR4 (110147146): XK-related protein 4/6/7 [K26811]
XKR7 (110152409): XK-related protein 4/6/7 [K26811]
ATP11B (110128881): phospholipid-transporting ATPase [K26934; EC 7.6.2.1]
ATP11C (110134452): phospholipid-transporting ATPase [K26934; EC 7.6.2.1]
ATP11A (110138911): phospholipid-transporting ATPase [K26934; EC 7.6.2.1]
CDC50B (110125899): cell cycle control protein 50 [K26935]
CDC50A (110142126): cell cycle control protein 50 [K26935]
110152912: cell cycle control protein 50 [K26935]
TIMD4 (110139971): T-cell immunoglobulin and mucin domain-containing protein 4 [K26936]
